Malonyl-CoA biosynthesis in Dyadobacter frigoris

Class: Lipid metabolism. Proteins placed by automatic annotation (unreviewed entries).

Sub-pathway: malonyl-CoA from acetyl-CoA
Step 1 of 1: biotin carboxylase (EC 6.3.4.14). Genes: accC (FDK13_01950, A0A4U6DAX1)
  N(6)-biotinyl-L-lysyl-[protein] + hydrogencarbonate + ATP = N(6)-carboxybiotinyl-L-lysyl-[protein] + ADP + phosphate + H(+) [RHEA:13501]
Step 1 of 1: acetyl-CoA carboxytransferase (EC 2.1.3.15). Genes: accA (FDK13_26955, A0A4U6CV25), accD (FDK13_15710, A0A4U6D384)
  N(6)-carboxybiotinyl-L-lysyl-[protein] + acetyl-CoA = N(6)-biotinyl-L-lysyl-[protein] + malonyl-CoA [RHEA:54728]

Not placed at a step:
Other members. Genes: accC (FDK13_07040, A0A4U6DG45)
